DNA replication in Comamonas aquatica DA1877

Class: Genetic information processing. Proteins placed by automatic annotation (unreviewed entries).

Member: ribonucleoside-diphosphate reductase (EC 1.17.4.1). Genes: AX13_14210 (A0A014MRQ2), AX13_14215 (A0A014P3R9)
  a 2'-deoxyribonucleoside 5'-diphosphate + [thioredoxin]-disulfide + H2O = a ribonucleoside 5'-diphosphate + [thioredoxin]-dithiol [RHEA:23252]
